Lipoprotein biosynthesis (diacylglyceryl transfer) in Lacicoccus alkaliphilus DSM 16010

Class: Protein modification. Proteins placed by automatic annotation (unreviewed entries).

Member: phosphatidylglycerol--prolipoprotein diacylglyceryl transferase (EC 2.5.1.145). Genes: lgt (SAMN02745189_01387, A0A1M7FA95)
  L-cysteinyl-[prolipoprotein] + a 1,2-diacyl-sn-glycero-3-phospho-(1'-sn-glycerol) = an S-1,2-diacyl-sn-glyceryl-L-cysteinyl-[prolipoprotein] + sn-glycerol 1-phosphate + H(+) [RHEA:56712]
